Pentose phosphate pathway in secondary endosymbiont of Heteropsylla cubana

Class: Carbohydrate degradation. Proteins placed by automatic annotation (unreviewed entries).

Sub-pathway: D-ribose 5-phosphate from D-ribulose 5-phosphate (non-oxidative stage)
Step 1 of 1: ribose-5-phosphate isomerase (EC 5.3.1.6). Genes: rpiA (A35E_00421, J3TZ31)
  aldehydo-D-ribose 5-phosphate = D-ribulose 5-phosphate [RHEA:14657]

Sub-pathway: D-glyceraldehyde 3-phosphate and beta-D-fructose 6-phosphate from D-ribose 5-phosphate and D-xylulose 5-phosphate (non-oxidative stage)
Step 2 of 3: transaldolase (EC 2.2.1.2). Genes: tal (A35E_00112, J3YSX1)
  D-sedoheptulose 7-phosphate + D-glyceraldehyde 3-phosphate = D-erythrose 4-phosphate + beta-D-fructose 6-phosphate [RHEA:17053]

Sub-pathway: D-ribulose 5-phosphate from D-glucose 6-phosphate (oxidative stage)
Step 1 of 3: glucose-6-phosphate dehydrogenase (NADP(+)) (EC 1.1.1.49); glucose-6-phosphate dehydrogenase [NAD(P)(+)] (EC 1.1.1.363). Genes: zwf (A35E_00582, J7GT00)
  D-glucose 6-phosphate + NADP(+) = 6-phospho-D-glucono-1,5-lactone + NADPH + H(+) [RHEA:15841]
Step 3 of 3: phosphogluconate dehydrogenase (NADP(+)-dependent, decarboxylating) (EC 1.1.1.44). Genes: A35E_00352 (J3TYY5)
  6-phospho-D-gluconate + NADP(+) = D-ribulose 5-phosphate + CO2 + NADPH [RHEA:10116]
